Organism: Carica papaya
Source: MapMan bin assignment (PLAZA 5.0)

Genes assigned to this bin (1):
- Cpa.g.sc106.89

MapMan bin: Solute transport > carrier-mediated transport > plastidial iron permease (PIC1)
Identifier: 24.2.24
Parent bin: Solute transport > carrier-mediated transport
